Organism: Actinokineospora bangkokensis. Proteins placed by automatic annotation (unreviewed entries).

Sub-pathway: L-seryl-tRNA(Sec) from L-serine and tRNA(Sec)
Step 1 of 1: serine--tRNA ligase (EC 6.1.1.11). Genes: serS (BJP25_00575, A0A1Q9LM59)
  tRNA(Ser) + L-serine + ATP = L-seryl-tRNA(Ser) + AMP + diphosphate + H(+) [RHEA:12292]
  tRNA(Sec) + L-serine + ATP = L-seryl-tRNA(Sec) + AMP + diphosphate + H(+) [RHEA:42580]

Pathway: selenocysteinyl-tRNA(Sec) biosynthesis (aminoacyl-trna biosynthesis) in Actinokineospora bangkokensis.
